Organism: Cannabis sativa Purple Kush
Source: Csativa_pkCyc enzyme list, placed on PMN pathways by enzyme name (computationally predicted pathway/genome database)

Reactions in order:
1. L-tyrosine + 2-oxoglutarate <=> 3-(4-hydroxyphenyl)pyruvate + L-glutamate (EC 2.6.1.1, 2.6.1.57, 2.6.1.5, 2.6.1.27)
   enzyme: tyrosine aminotransferase, encoded by PK18780.1, PK22897.1, PK03630.1, PK12323.1, PK10077.1, PK16684.1, PK24500.1, PK24641.1
2. 3-(4-hydroxyphenyl)pyruvate + dioxygen => CO2 + homogentisate (EC 1.13.11.27)
   enzyme: 4-hydroxyphenylpyruvate dioxygenase, encoded by PK11899.1, PK06761.1, PK22076.1, PK03554.1, PK14177.1
3. dioxygen + homogentisate => H+ + 4-maleyl-acetoacetate (EC 1.13.11.5)
   enzyme: homogentisate oxygenase, encoded by PK01991.1
4. 4-maleyl-acetoacetate => 4-fumaryl-acetoacetate (EC 5.2.1.2)
   no enzyme is linked to this step in the database
5. 4-fumaryl-acetoacetate + H2O => fumarate + acetoacetate + H+ (EC 3.7.1.2)
   enzyme: fumarylacetoacetate hydrolase, encoded by PK00668.1

Genes (15): PK18780.1, PK22897.1, PK03630.1, PK12323.1, PK10077.1, PK16684.1, PK24500.1, PK24641.1, PK11899.1, PK06761.1, PK22076.1, PK03554.1, PK14177.1, PK01991.1, PK00668.1

The pathway described above is: L-tyrosine degradation I

Identifier: TYRFUMCAT-PWY
Synonyms: tyrosine fumarate catabolism
Pathway class: L-tyrosine Degradation
Evidence in the reference record: computational

Summary (from the reference record of this pathway):
This pathway of L-tyrosine degradation has been characterized in mammals, some bacteria, and the fungi Aspergillus nidulans and Aspergillus fumigatus [PMID 9734339, 7568087, 15262943, 19028908] and reviewed in [PMID 15581571] and [PMID 11567547]. L-Phenylalanine degradation shares this pathway after its initial hydroxylation to L-tyrosine (see MetaCyc pathway L-phenylalanine degradation I (aerobic)). Aspergillus nidulans also degrades phenylacetate via 2-hydroxyphenylacetate to homogentisate using this pathway [PMID 7673153]. The pathway ends in intermediates of central metabolism, as indicated by the pathway links. Deficiencies of enzymes in this pathway have been associated with several human genetic disorders (as indicated in the comments for the individual enzymes in this pathway). Homogentisate is a central intermediate. In addition to being further catabolized, it can also be a biosynthetic precursor for melanins (in [PMID 8071207]), and is used by higher plants in the biosynthesis of plastoquinone and tocopherols (in [PMID 15157070] and reviewed in [PMID 15581571]) (see MetaCyc pathways plastoquinol-9 biosynthesis I and vitamin E biosynthesis (tocopherols)).

This pathway does not occur in Escherichia coli and Salmonella, which cannot utilize L-tyrosine as a carbon and energy source (McFall, E. and Newman E. G. in [Neidhardt87]). The pathway is also lacking in the yeast Saccharomyces cerevisiae which uses a limited number of carbon sources for growth, but can use most amino acids as sole nitrogen source (in [PMID 15933030]) (see MetaCyc pathways L-phenylalanine degradation II (anaerobic) and L-phenylalanine degradation III).

A variation of this pathway has been reported in some Gram positive bacteria that can degrade L-tyrosine via 2,5-dihydroxyphenylacetate (homoprotocatechuate), rather than homogentisate, to pyruvate and succinate [PMID 931949, 20216]. Another variation has been shown in the gram positive bacterium Nocardia sp. 239 which can degrade L-tyrosine to homogentisate via p-hydroxyphenylpyruvate, p-hydroxyphenylacetaldehyde, and p-hydroxyphenylacetate. D- and L-phenylalanine were similarly degraded by this organism via the corresponding non-hydroxylated compounds [deBoer88a]. There is also evidence that the yeast Yarrowia lipolytica can degrade tyrosine to homogentisate through these intermediates [PMID 11472920]. Among the archaea, however, there is little information regarding aromatic amino acid degradation, even in the well studied hyperthermophile Pyrococcus furiosus (in [PMID 15803651]), although a preliminary pathway has been proposed [PMID 8206994].
